Cholinergic synapse - Myotis brandtii (Brandt's bat)
KEGG pathway myb04725
Organism: Myotis brandtii (Brandt's bat) (Eukaryotes > Animals > Mammals > Chiroptera)
Derived from the reference map by orthology, which does not show that the pathway is active here.
Class: Organismal Systems > Nervous system

Acetylcholine (ACh) is a neurotransmitter widely distributed in the central (and also peripheral, autonomic and enteric) nervous system (CNS). In the CNS, ACh facilitates many functions, such as learning, memory, attention and motor control. When released in the synaptic cleft, ACh binds to two distinct types of receptors: Ionotropic nicotinic acetylcholine receptors (nAChR) and metabotropic muscarinic acetylcholine receptors (mAChRs). The activation of nAChR by ACh leads to the rapid influx of Na+ and Ca2+ and subsequent cellular depolarization. Activation of mAChRs is relatively slow (milliseconds to seconds) and, depending on the subtypes present (M1-M5), they directly alter cellular homeostasis of phospholipase C, inositol trisphosphate, cAMP, and free calcium. In the cleft, ACh may also be hydrolyzed by acetylcholinesterase (AChE) into choline and acetate. The choline derived from ACh hydrolysis is recovered by a presynaptic high-affinity choline transporter (CHT).

## Interactions and regulation (reference wiring, genes placed by orthology)
* Calcium cation activates PRKCA/PRKCB/PRKCG.
* Acetylcholine activates CHRM2, CHRM4, CHRNA7, CHRM1/CHRM3/CHRM5, CHRM5, CHRM3, CHRM1 and CHRNA7 group (CHRNA7, CHRNA4, CHRNB2, CHRNA3, CHRNB4, CHRNA6).
* CHRM2 activates GNAI3 group (GNAI3, GNAI2, GNAI1, GNAO1, GNB1, GNB2, GNB3, GNB4, GNB5, GNG2, GNG4, GNG5, GNG7, GNG11, GNG12, GNG13, GNGT2, 102252218 [GNB4], 102258952 [GNG5], 102263275 [GNG5], 102250013 [GNG10], 102263426 [GNG11], 102240295 [GNG12]).
* GNAI3 group inhibits CACNA1A/CACNA1B.
* CHRM4 activates GNAI3 group.
* CHRM1 activates GNAQ/GNA11.
* GNAQ/GNA11 activates PLCB3 group (PLCB3, PLCB1, PLCB4, PLCB2).
* PLCB3 group activates D-myo-Inositol 1,4,5-trisphosphate and Diacylglycerol.
* Diacylglycerol activates PRKCA/PRKCB/PRKCG.
* D-myo-Inositol 1,4,5-trisphosphate activates ITPR1/ITPR2/ITPR3.
* CHRM3 activates GNAQ/GNA11.
* CHRM5 activates GNAQ/GNA11.
* GNAI3 group activates KCNJ3/KCNJ6 and PIK3CG/PIK3R6/PIK3R5.
* GNAI3 group inhibits ADCY1 group (ADCY1, ADCY2, ADCY3, ADCY4, ADCY5, ADCY6, ADCY7, ADCY8, ADCY9).
* PIK3CG/PIK3R6/PIK3R5 indirectly activates HRAS/KRAS/NRAS.
* HRAS/KRAS/NRAS indirectly activates MAP2K1.
* MAP2K1 activates MAPK1/MAPK3 by phosphorylation.
* MAPK1/MAPK3 activates FOS.
* ADCY1 group activates 3',5'-Cyclic AMP.
* 3',5'-Cyclic AMP activates PRKACB/PRKACA.
* PRKACB/PRKACA activates Sodium cation/Calcium cation.
* PRKACB/PRKACA activates ADCY1 group.
* PRKACB/PRKACA indirectly activates MAPK1/MAPK3.
* Sodium cation/Calcium cation activates CAMK2D group (CAMK2D, CAMK2A, CAMK2B, CAMK2G, CAMK4) and FYN.
* FYN activates PIK3CA group (PIK3CA, PIK3CD, PIK3CB, PIK3R1, PIK3R2, PIK3R3).
* PIK3CA group activates AKT1/AKT2/AKT3 by phosphorylation.
* AKT1/AKT2/AKT3 activates BCL2.
* CAMK2D group indirectly activates MAPK1/MAPK3.
* MAPK1/MAPK3 indirectly activates CREB1 group (CREB1, ATF4, CREB3, CREB3L1, CREB3L2, CREB3L3, CREB3L4, CREB5).
* CHRNA7 group activates JAK2.
* JAK2 activates PIK3CA group.

## Genes
* CHAT (102248169): choline O-acetyltransferase [K00623; EC 2.3.1.6]
* 102255670: choline O-acetyltransferase [K00623; EC 2.3.1.6]
* PIK3CA (102239669): phosphatidylinositol-4,5-bisphosphate 3-kinase catalytic subunit alpha [K00922; EC 2.7.1.153]
* PIK3CD (102252921): phosphatidylinositol-4,5-bisphosphate 3-kinase catalytic subunit delta [K00922; EC 2.7.1.153]
* PIK3CB (102260487): phosphatidylinositol-4,5-bisphosphate 3-kinase catalytic subunit beta [K00922; EC 2.7.1.153]
* ACHE (102261529): acetylcholinesterase (Cartwright blood group) [K01049; EC 3.1.1.7]
* BCL2 (102248597): BCL2, apoptosis regulator [K02161]
* PIK3R1 (102242302): phosphoinositide-3-kinase regulatory subunit 1 [K02649]
* PIK3R2 (102253405): phosphoinositide-3-kinase regulatory subunit 2 [K02649]
* PIK3R3 (102258430): phosphoinositide-3-kinase regulatory subunit 3 [K02649]
* PRKCA (102260557): protein kinase C alpha [K02677; EC 2.7.11.13]
* HRAS (102263667): HRas proto-oncogene, GTPase [K02833]
* CHRM1 (102238610): cholinergic receptor muscarinic 1 [K04129]
* CHRM2 (102244198): cholinergic receptor muscarinic 2 [K04130]
* CHRM3 (102258675): cholinergic receptor muscarinic 3 [K04131]
* CHRM4 (102248536): cholinergic receptor muscarinic 4 [K04132]
* CHRM5 (102238762): cholinergic receptor muscarinic 5 [K04133]
* CACNA1A (102257882): calcium voltage-gated channel subunit alpha1 A [K04344]
* PRKACB (102244919): protein kinase cAMP-activated catalytic subunit beta [K04345; EC 2.7.11.11]
* PRKACA (102252927): protein kinase cAMP-activated catalytic subunit alpha [K04345; EC 2.7.11.11]
* 102240295: guanine nucleotide-binding protein G(I)/G(S)/G(O) subunit gamma-7 [K04347]
* GNG12 (102242875): G protein subunit gamma 12 [K04347]
* MAP2K1 (102240696): mitogen-activated protein kinase kinase 1 [K04368; EC 2.7.12.2]
* MAPK1 (102245641): mitogen-activated protein kinase 1 [K04371; EC 2.7.11.24]
* MAPK3 (102255250): mitogen-activated protein kinase 3 [K04371; EC 2.7.11.24]
* ATF4 (102238786): activating transcription factor 4 [K04374]
* FOS (102246307): Fos proto-oncogene, AP-1 transcription factor subunit [K04379]
* JAK2 (102253056): Janus kinase 2 [K04447; EC 2.7.10.2]
* AKT1 (102251050): RAC-alpha serine/threonine-protein kinase [K04456; EC 2.7.11.1]
* AKT2 (102254191): AKT serine/threonine kinase 2 [K04456; EC 2.7.11.1]
* AKT3 (102254864): AKT serine/threonine kinase 3 [K04456; EC 2.7.11.1]
* CAMK2D (102252254): calcium/calmodulin dependent protein kinase II delta [K04515; EC 2.7.11.17]
* CAMK2A (102257317): calcium/calmodulin dependent protein kinase II alpha [K04515; EC 2.7.11.17]
* CAMK2B (102260966): calcium/calmodulin dependent protein kinase II beta [K04515; EC 2.7.11.17]
* CAMK2G (102262365): calcium/calmodulin dependent protein kinase II gamma [K04515; EC 2.7.11.17]
* GNAO1 (102263380): G protein subunit alpha o1 [K04534]
* GNB1 (102257321): G protein subunit beta 1 [K04536]
* GNB2 (102257762): G protein subunit beta 2 [K04537]
* 102252218: guanine nucleotide-binding protein subunit beta-4-like [K04538]
* GNB4 (102263696): G protein subunit beta 4 [K04538]
* GNB5 (102242731): G protein subunit beta 5 [K04539]
* GNG4 (102259768): G protein subunit gamma 4 [K04541]
* GNG5 (102250530): G protein subunit gamma 5 [K04542]
* 102258952: guanine nucleotide-binding protein G(I)/G(S)/G(O) subunit gamma-5 [K04542]
* 102263275: guanine nucleotide-binding protein G(I)/G(S)/G(O) subunit gamma-5 [K04542]
* GNG7 (102238618): G protein subunit gamma 7 [K04543]
* 102250013: guanine nucleotide-binding protein G(I)/G(S)/G(O) subunit gamma-10 [K04545]
* GNG11 (102254808): guanine nucleotide-binding protein G(I)/G(S)/G(O) subunit gamma-11 [K04546]
* 102263426: guanine nucleotide-binding protein G(I)/G(S)/G(O) subunit gamma-11 [K04546]
* GNG13 (102257413): G protein subunit gamma 13 [K04547]
* GNGT2 (102252604): G protein subunit gamma transducin 2 [K04549]
* GNAI3 (102239557): G protein subunit alpha i3 [K04630]
* GNAI2 (102249318): G protein subunit alpha i2 [K04630]
* GNAI1 (102256872): G protein subunit alpha i1 [K04630]
* GNAQ (102247263): G protein subunit alpha q [K04634]
* GNA11 (102259944): G protein subunit alpha 11 [K04635]
* CHRNA3 (102245441): nicotinic acetylcholine receptor alpha-3 [K04805]
* CHRNA4 (102261570): nicotinic acetylcholine receptor alpha-4 [K04806]
* CHRNA6 (102241263): nicotinic acetylcholine receptor alpha-6 [K04808]
* CHRNA7 (102246452): neuronal acetylcholine receptor subunit alpha-7 [K04809]
* CHRNB2 (102252199): nicotinic acetylcholine receptor beta-2 [K04813]
* CHRNB4 (102245150): nicotinic acetylcholine receptor beta-4 [K04815]
* CACNA1B (102245786): calcium voltage-gated channel subunit alpha1 B [K04849]
* CACNA1C (102240225): calcium voltage-gated channel subunit alpha1 C [K04850]
* CACNA1D (102259218): calcium voltage-gated channel subunit alpha1 D [K04851]
* CACNA1F (102260789): calcium voltage-gated channel subunit alpha1 F [K04853]
* CACNA1S (102243265): calcium voltage-gated channel subunit alpha1 S [K04857]
* KCNQ2 (102261276): potassium voltage-gated channel KQT-like subfamily member 2 [K04927]
* KCNQ3 (102252703): potassium voltage-gated channel KQT-like subfamily member 3 [K04928]
* KCNQ4 (102257707): potassium voltage-gated channel KQT-like subfamily member 4 [K04929]
* KCNQ5 (102262616): potassium voltage-gated channel KQT-like subfamily member 5 [K04930]
* ITPR1 (102262150): inositol 1,4,5-trisphosphate receptor type 1 [K04958]
* ITPR2 (102256216): inositol 1,4,5-trisphosphate receptor type 2 [K04959]
* ITPR3 (102241889): inositol 1,4,5-trisphosphate receptor type 3 [K04960]
* KCNJ2 (102244994): potassium inwardly-rectifying channel subfamily J member 2 [K04996]
* KCNJ3 (102239038): potassium inwardly-rectifying channel subfamily J member 3 [K04997]
* KCNJ6 (102239566): potassium voltage-gated channel subfamily J member 6 [K05000]
* 102251496: potassium inwardly-rectifying channel subfamily J member 12/18 [K05005]
* FYN (102242533): FYN proto-oncogene, Src family tyrosine kinase [K05703; EC 2.7.10.2]
* PLCB3 (102238655): phospholipase C beta 3 [K05858; EC 3.1.4.11]
* PLCB1 (102240650): phospholipase C beta 1 [K05858; EC 3.1.4.11]
* PLCB4 (102241255): phospholipase C beta 4 [K05858; EC 3.1.4.11]
* PLCB2 (102254054): phospholipase C beta 2 [K05858; EC 3.1.4.11]
* CAMK4 (102254489): calcium/calmodulin dependent protein kinase IV [K05869; EC 2.7.11.17]
* CREB1 (102246867): cAMP responsive element binding protein 1 [K05870]
* GNB3 (102262102): G protein subunit beta 3 [K07825]
* GNG2 (102253997): G protein subunit gamma 2 [K07826]
* KRAS (102244940): KRAS proto-oncogene, GTPase [K07827]
* NRAS (102247606): neuroblastoma RAS viral oncogene homolog [K07828]
* ADCY1 (102257679): adenylate cyclase 1 [K08041; EC 4.6.1.1]
* ADCY2 (102260356): adenylate cyclase 2 [K08042; EC 4.6.1.1]
* ADCY3 (102261014): adenylate cyclase 3 [K08043; EC 4.6.1.1]
* ADCY4 (102247996): adenylate cyclase 4 [K08044; EC 4.6.1.1]
* ADCY5 (102257731): adenylate cyclase 5 [K08045; EC 4.6.1.1]
* ADCY6 (102248773): adenylate cyclase 6 [K08046; EC 4.6.1.1]
* ADCY7 (102253549): adenylate cyclase 7 [K08047; EC 4.6.1.1]
* ADCY8 (102249345): adenylate cyclase 8 [K08048; EC 4.6.1.1]
* ADCY9 (102248953): adenylate cyclase 9 [K08049; EC 4.6.1.1]
* CREB5 (102240701): cAMP responsive element binding protein 5 [K09047]
* CREB3 (102241829): cAMP responsive element binding protein 3 [K09048]
* CREB3L1 (102244833): cAMP responsive element binding protein 3 like 1 [K09048]
* CREB3L2 (102245296): cAMP responsive element binding protein 3 like 2 [K09048]
* CREB3L3 (102251355): cAMP responsive element binding protein 3 like 3 [K09048]
* CREB3L4 (102258024): cAMP responsive element binding protein 3 like 4 [K09048]
* SLC5A7 (102240263): solute carrier family 5 member 7 [K14387]
* PRKCB (102243136): protein kinase C beta [K19662; EC 2.7.11.13]
* PRKCG (102249897): protein kinase C gamma [K19663; EC 2.7.11.13]
* PIK3CG (102241723): phosphatidylinositol-4,5-bisphosphate 3-kinase catalytic subunit gamma [K21289; EC 2.7.1.153]
* PIK3R6 (102246179): phosphoinositide-3-kinase regulatory subunit 6 [K21290]
* PIK3R5 (102246489): phosphoinositide-3-kinase regulatory subunit 5 [K21290]
